Organism: Fusobacterium ulcerans 12-1B. Proteins placed by automatic annotation (unreviewed entries).

Sub-pathway: thiamine phosphate from 4-amino-2-methyl-5-diphosphomethylpyrimidine and 4-methyl-5-(2-phosphoethyl)-thiazole
Step 1 of 1: thiamine phosphate synthase (EC 2.5.1.3). Genes: thiE (HMPREF0402_01533, H1PSZ0)
  2-[(2R,5Z)-2-carboxy-4-methylthiazol-5(2H)-ylidene]ethyl phosphate + 4-amino-2-methyl-5-(diphosphooxymethyl)pyrimidine + 2 H(+) = thiamine phosphate + CO2 + diphosphate [RHEA:47844]
  2-(2-carboxy-4-methylthiazol-5-yl)ethyl phosphate + 4-amino-2-methyl-5-(diphosphooxymethyl)pyrimidine + 2 H(+) = thiamine phosphate + CO2 + diphosphate [RHEA:47848]
  4-methyl-5-(2-phosphooxyethyl)-thiazole + 4-amino-2-methyl-5-(diphosphooxymethyl)pyrimidine + H(+) = thiamine phosphate + diphosphate [RHEA:22328]

Not placed at a step:
Member: phosphomethylpyrimidine synthase (EC 4.1.99.17). Genes: thiC (HMPREF0402_01538, H1PSZ5)
  5-amino-1-(5-phospho-beta-D-ribosyl)imidazole + S-adenosyl-L-methionine = 4-amino-2-methyl-5-(phosphooxymethyl)pyrimidine + CO + 5'-deoxyadenosine + formate + L-methionine + 3 H(+) [RHEA:24840]
Member: thiazole synthase (EC 2.8.1.10). Genes: thiG (HMPREF0402_01536, H1PSZ3)
  [ThiS sulfur-carrier protein]-C-terminal-Gly-aminoethanethioate + 2-iminoacetate + 1-deoxy-D-xylulose 5-phosphate = [ThiS sulfur-carrier protein]-C-terminal Gly-Gly + 2-[(2R,5Z)-2-carboxy-4-methylthiazol-5(2H)-ylidene]ethyl phosphate + 2 H2O + H(+) [RHEA:26297]

Pathway: thiamine diphosphate biosynthesis (cofactor biosynthesis) in Fusobacterium ulcerans 12-1B.
